Hydrogen sulfide biosynthesis in Pectobacterium fontis

Class: Sulfur metabolism. Proteins placed by automatic annotation (unreviewed entries).

Sub-pathway: sulfite from sulfate
Step 1 of 3: sulfate adenylyltransferase (EC 2.7.7.4). Genes: cysN (OI69_14660, A0A7V8IH60), cysD (OI69_14665, A0A7V8IH62)
  sulfate + ATP + H(+) = adenosine 5'-phosphosulfate + diphosphate [RHEA:18133]
Step 2 of 3: adenylyl-sulfate kinase (EC 2.7.1.25). Genes: cysC (OI69_14655, A0A7V8IH49)
  adenosine 5'-phosphosulfate + ATP = 3'-phosphoadenylyl sulfate + ADP + H(+) [RHEA:24152]
Step 3 of 3: phosphoadenylyl-sulfate reductase (thioredoxin) (EC 1.8.4.8). Genes: cysH (OI69_08695, A0A7V8IJI3)
  [thioredoxin]-disulfide + sulfite + adenosine 3',5'-bisphosphate + 2 H(+) = [thioredoxin]-dithiol + 3'-phosphoadenylyl sulfate [RHEA:11724]

Sub-pathway: hydrogen sulfide from sulfite (NADPH route)
Step 1 of 1: assimilatory sulfite reductase (NADPH) (EC 1.8.1.2). Genes: cysI (OI69_08690, A0A7V8IJB8), cysJ (OI69_08685, A0A7V8IJF7)
  hydrogen sulfide + 3 NADP(+) + 3 H2O = sulfite + 3 NADPH + 4 H(+) [RHEA:13801]
